EMBL GEMs Acetobacter orientalis 21F 2: genome-scale metabolic model of Acetobacter orientalis 21F 2
Built automatically with CarveMe from the RefSeq genome (Machado et al. 2018, PMID 30192979).

The model has 1404 reactions, 1063 metabolites and 589 genes. Metabolites by compartment: cytosol 721, periplasm 194, extracellular space 148.
The model file names no subsystems; reactions are grouped by the subsystem or pathway that their identifiers have in BiGG, VMH, KEGG or MetaCyc, so a group may be only a fragment of its pathway.

Subsystems (reactions, genes):
- Exchange and demand reactions: 149, 0
- Transport, Inner Membrane: 128, 46
- Cofactor and Prosthetic Group Biosynthesis: 124, 97
- Glycerophospholipid metabolism: 111, 12
- Cell Envelope Biosynthesis: 109, 40
- Transport, Outer Membrane Porin: 81, 4
- Alternate Carbon Metabolism: 56, 44
- Nucleotide Salvage Pathway: 53, 40
- Transport: 49, 27
- Transport, extracellular: 37, 17
- Inorganic Ion Transport and Metabolism: 35, 27
- Arginine and proline metabolism: 32, 26
- Membrane Lipid Metabolism: 31, 12
- Oxidative Phosphorylation: 25, 25
- Purine and Pyrimidine Biosynthesis: 22, 21
- Tyrosine, Tryptophan, and Phenylalanine Metabolism: 20, 24
- Valine, leucine, and isoleucine metabolism: 15, 10
- Glycolysis / Gluconeogenesis: 15, 15
- Lipopolysaccharide Biosynthesis / Recycling: 15, 9
- Threonine and Lysine Metabolism: 13, 16
- Cysteine Metabolism: 11, 17
- Histidine metabolism: 11, 13
- Transport, Outer Membrane: 11, 6
- Folate Metabolism: 11, 8
- Murein Biosynthesis: 11, 6
- PHAs Metabolism: 10, 1
- Murein Recycling: 10, 6
- Methionine Metabolism: 10, 10
- Pyruvate metabolism: 9, 8
- Citric Acid Cycle: 9, 7
- Glycine and Serine Metabolism: 9, 7
- Pentose phosphate pathway: 9, 9
- Alanine and Aspartate Metabolism: 8, 8
- Nitrogen metabolism: 8, 5
- Phosphate and sulfur: 7, 1
- Reactions with no subsystem: 7, 7
- Lysine metabolism: 6, 6
- Vitamins and Cofactor Biosynthesis: 6, 4
- Anaplerotic Reactions: 5, 5
- 4 hydroxyphenylacetate catabolism: 4, 1
- Methylglyoxal Metabolism: 4, 6
- Fatty acid activation: 4, 1
- Glutamate metabolism: 4, 5
- Tyrosine metabolism: 3, 0
- Fatty Acid Degradation: 3, 4
- Butanoate metabolism: 3, 2
- Carbohydrates and related molecules: 3, 1
- Folate biosynthesis: 3, 3
- Pyrimidine catabolism: 3, 2
- Polyprenyl Metabolism: 3, 2
- Fatty Acid Metabolism: 3, 1
- Central Metabolism: 3, 3
- Glycine, serine, alanine, and threonine metabolism: 3, 3
- Nucleotides and nucleic acids: 3, 4
- Nucleotide Metabolism: 2, 2
- Nucleotides: 2, 3
- TCA cycle: 2, 2
- Alanine, aspartate and glutamate metabolism: 2, 1
- Aromatic Compound degradation: 2, 0
- Purine metabolism: 2, 0
- Pyrimidine metabolism: 2, 2
- Riboflavin metabolism: 2, 1
- Sulfur metabolism: 2, 3
- Galactose metabolism: 2, 0
- Glyoxylate Metabolism: 2, 3
- NAD Metabolism: 2, 1
- Biomass and maintenance functions: 2, 2
- Respiration: 2, 2
- Pentose and glucuronate interconversions: 2, 2
- Carbohydrate Metabolism: 1, 1
- Propanoate metabolism: 1, 2
- Coenzymes and prosthetic groups: 1, 1
- Purine metabolism (De novo): 1, 2
- Stickland Reaction: 1, 1
- Glycerolipid metabolism: 1, 1
- Redox Metabolism: 1, 1
- Urea cycle/amino group metabolism: 1, 1
- Cellulose Metabolism: 1, 0
- Alternate Carbon and Nitrogen source, Amines and Polyamines Metabolism: 1, 1
- Other Amino Acid Metabolism: 1, 1
- Secondary transporters: 1, 0
- Energy Metabolism: 1, 0
- Membrane bioenergetics: 1, 0
- Photosynthesis: 1, 0
- Glycolysis: 1, 2
- Glycine, serine and threonine metabolism: 1, 1
- One carbon pool by folate: 1, 0
- Calvin cycle/Pentose phosphate pathway: 1, 1
- Glutathione metabolism: 1, 1
- Amino acids and related molecules: 1, 1
- Citrate cycle (TCA cycle): 1, 1
- Channel-type facilitator: 1, 0
- Other: 1, 0
- Nitrite metabolism: 1, 1
- Amino Acid Metabolism: 1, 1
- Aromatic Acid Breakdown: 1, 1
- Vitamin B6 metabolism: 1, 2
- Pyridoxine Metabolism: 1, 1
- Alternate Carbon source: 1, 0
- Glyoxylate and dicarboxylate metabolism: 1, 0
- Oxidoreduction of electron transfer metabolites: 1, 1
- Cofactor and Prosthetic Group Metabolism: 1, 3
- Starch and sucrose metabolism: 1, 1
- Tryptophan metabolism: 1, 2
- UREA CYCLE: 1, 3
- Transport, ABC system: 1, 5

Biomass reaction Biomass reaction: 0.000215957 10-Formyltetrahydrofolate + 0.497466 L-Alanine + 0.000215957 S-Adenosyl-L-methionine + 0.286451 L-Arginine + 0.233442 L-Asparagine + 0.233442 L-Aspartate + 52.4155 ATP + 0.00504062 Calcium + 0.00504062 Chloride + 0.000557809 Coenzyme A + 9.68419e-05 Co2+ + 0.129292 CTP + 0.000686609 Cu2+ + 0.0886878 L-Cysteine + 0.0253397 DATP + 0.0261638 DCTP + 0.0261638 DGTP + 0.0253397 DTTP + 0.000215957 Flavin adenine dinucleotide oxidized + 0.00650293 Fe2+ + 0.00756142 Fe3+ + 0.254849 L-Glutamine + 0.254849 L-Glutamate + 0.59329 Glycine + 0.208303 GTP + 47.0666 H2O + 0.0917461 L-Histidine + 0.281354 L-Isoleucine + 0.189029 Potassium + 0.436303 L-Leucine + 0.332324 L-Lysine + 0.148832 L-Methionine + 0.00840103 Magnesium + 0.000215957 5,10-Methylenetetrahydrofolate + 0.000669178 Mn2+ + 9.68419e-05 Menaquinol 8 + 0.00177318 Nicotinamide adenine dinucleotide + 0.000432883 Nicotinamide adenine dinucleotide phosphate + 0.179414 L-Phenylalanine + 0.214074 L-Proline + 0.000215957 Pyridoxal 5'-phosphate + 0.000215957 Riboflavin + 0.208977 L-Serine + 0.004201 Sulfate + 0.000215957 5,6,7,8-Tetrahydrofolate + 0.000215957 Thiamine diphosphate + 0.245675 L-Threonine + 0.0550478 L-Tryptophan + 0.133541 L-Tyrosine + 0.0968419 Undecaprenyl-diphospho-N-acetylmuramoyl-(N-acetylglucosamine)-L-ala-D-glu-meso-2,6-diaminopimeloyl-D-ala-D-ala + 0.139553 UTP + 0.409798 L-Valine + 0.000330231 Zinc => 52.2462 ADP + 52.2462 H+ + 52.242 Phosphate + 0.749462 Diphosphate